Clusters of the STRING functional association network
Organism: Ooceraea biroi
Each line gives the genes, then the name.

DMN91_012477 (EF-hand calcium-binding domain-containing protein); X777_16758 (Serine/threonine-protein kinase); X777_16411 (Metabotropic glutamate receptor); X777_15441 (Tubulin alpha chain); DMN91_012591 (DUF667 domain-containing protein); DMN91_012349 (Tetratricopeptide repeat protein); X777_15274 (EF-hand domain-containing protein); X777_12863 (Uncharacterized protein); X777_11874 (Uncharacterized protein); X777_11905 (Uncharacterized protein); X777_11070 (Tubulin alpha chain); X777_10350 (Echinoderm microtubule-associated protein-like); X777_11310 (EF-hand domain-containing family member C2); X777_08917 (Dynein heavy chain, cytoplasmic); X777_08721 (Tektin-4); X777_09728 (DUF4812 domain-containing protein); X777_06312 (Tubulin epsilon chain); X777_07090 (Tektin-3); X777_05816 (RIB43A-like with coiled-coils protein); X777_06165 (EF-hand calcium-binding domain-containing protein); X777_06898 (Dynein light intermediate chain); X777_05095 (DUF667 domain-containing protein); X777_05388 (Transgelin); X777_05013 (Armadillo repeat-containing protein); X777_06617 (GILT-like protein C02D5.2); X777_05569 (Uncharacterized protein); X777_04336 (Calponin); X777_04109 (Tektin-1); DMN91_006661 (Uncharacterized protein); X777_02501 (Tubulin alpha-1C chain); DMN91_002572 (Tubulin beta chain); DMN91_002577 (Tubulin beta chain); X777_01804 (Tetratricopeptide repeat protein); X777_03014 (Uncharacterized protein); X777_02591 (Tubulin beta chain); X777_01737 (Gamma-interferon-inducible lysosomal thiol reductase); X777_01805 (Tetratricopeptide repeat protein); X777_02500 (Tubulin alpha-2/alpha-4 chain); X777_02590 (Tubulin beta-2 chain); X777_14816 (Uncharacterized protein); X777_15006 (Uncharacterized protein); X777_15798 (Armadillo repeat-containing protein); X777_15797 (Armadillo repeat-containing protein); X777_15770 (Muscle M-line assembly protein unc-89); X777_13534 (Tektin-2); X777_12037 (Tektin-3); DMN91_005235 (Uncharacterized protein); X777_09316 (Tubulin beta chain); X777_00648 (Uncharacterized protein); X777_10150 (Tubulin alpha chain); DMN91_005647 (Enkurin); X777_07599 (Tubulin alpha chain); X777_04615 (Parkin coregulated gene protein-like protein) -> Mixed, incl. Structural constituent of cytoskeleton, and Cytoplasmic microtubule
DMN91_012477 (EF-hand calcium-binding domain-containing protein); X777_16758 (Serine/threonine-protein kinase); X777_15441 (Tubulin alpha chain); DMN91_012591 (DUF667 domain-containing protein); DMN91_012349 (Tetratricopeptide repeat protein); X777_15274 (EF-hand domain-containing protein); X777_11905 (Uncharacterized protein); X777_11070 (Tubulin alpha chain); X777_10350 (Echinoderm microtubule-associated protein-like); X777_11310 (EF-hand domain-containing family member C2); X777_08917 (Dynein heavy chain, cytoplasmic); X777_08721 (Tektin-4); X777_09728 (DUF4812 domain-containing protein); X777_06312 (Tubulin epsilon chain); X777_07090 (Tektin-3); X777_05816 (RIB43A-like with coiled-coils protein); X777_06165 (EF-hand calcium-binding domain-containing protein); X777_06898 (Dynein light intermediate chain); X777_05095 (DUF667 domain-containing protein); X777_05388 (Transgelin); X777_05013 (Armadillo repeat-containing protein); X777_05569 (Uncharacterized protein); X777_04336 (Calponin); X777_04109 (Tektin-1); DMN91_006661 (Uncharacterized protein); X777_02501 (Tubulin alpha-1C chain); DMN91_002572 (Tubulin beta chain); DMN91_002577 (Tubulin beta chain); X777_01804 (Tetratricopeptide repeat protein); X777_02591 (Tubulin beta chain); X777_01805 (Tetratricopeptide repeat protein); X777_02500 (Tubulin alpha-2/alpha-4 chain); X777_02590 (Tubulin beta-2 chain); X777_14816 (Uncharacterized protein); X777_15798 (Armadillo repeat-containing protein); X777_15797 (Armadillo repeat-containing protein); X777_15770 (Muscle M-line assembly protein unc-89); X777_13534 (Tektin-2); X777_12037 (Tektin-3); DMN91_005235 (Uncharacterized protein); X777_09316 (Tubulin beta chain); X777_00648 (Uncharacterized protein); X777_10150 (Tubulin alpha chain); DMN91_005647 (Enkurin); X777_07599 (Tubulin alpha chain); X777_04615 (Parkin coregulated gene protein-like protein) -> Mixed, incl. Structural constituent of cytoskeleton, and Cytoplasmic microtubule
DMN91_012477 (EF-hand calcium-binding domain-containing protein); DMN91_012591 (DUF667 domain-containing protein); DMN91_012349 (Tetratricopeptide repeat protein); X777_15274 (EF-hand domain-containing protein); X777_11905 (Uncharacterized protein); X777_11310 (EF-hand domain-containing family member C2); X777_08721 (Tektin-4); X777_09728 (DUF4812 domain-containing protein); X777_07090 (Tektin-3); X777_05816 (RIB43A-like with coiled-coils protein); X777_06165 (EF-hand calcium-binding domain-containing protein); X777_05095 (DUF667 domain-containing protein); X777_05388 (Transgelin); X777_05013 (Armadillo repeat-containing protein); X777_05569 (Uncharacterized protein); X777_04336 (Calponin); X777_04109 (Tektin-1); X777_01805 (Tetratricopeptide repeat protein); X777_14816 (Uncharacterized protein); X777_15798 (Armadillo repeat-containing protein); X777_15797 (Armadillo repeat-containing protein); X777_13534 (Tektin-2); X777_12037 (Tektin-3); DMN91_005235 (Uncharacterized protein); X777_00648 (Uncharacterized protein); DMN91_005647 (Enkurin); X777_04615 (Parkin coregulated gene protein-like protein) -> Mixed, incl. Tektin, and Axonemal microtubule
DMN91_012591 (DUF667 domain-containing protein); X777_15274 (EF-hand domain-containing protein); X777_11905 (Uncharacterized protein); X777_11310 (EF-hand domain-containing family member C2); X777_09728 (DUF4812 domain-containing protein); X777_07090 (Tektin-3); X777_05816 (RIB43A-like with coiled-coils protein); X777_06165 (EF-hand calcium-binding domain-containing protein); X777_05095 (DUF667 domain-containing protein); X777_05388 (Transgelin); X777_05013 (Armadillo repeat-containing protein); X777_05569 (Uncharacterized protein); X777_04336 (Calponin); X777_04109 (Tektin-1); X777_01805 (Tetratricopeptide repeat protein); X777_14816 (Uncharacterized protein); X777_15797 (Armadillo repeat-containing protein); X777_13534 (Tektin-2); DMN91_005235 (Uncharacterized protein); X777_00648 (Uncharacterized protein); DMN91_005647 (Enkurin); X777_04615 (Parkin coregulated gene protein-like protein) -> Mixed, incl. Axonemal microtubule, and Tektin
DMN91_012591 (DUF667 domain-containing protein); X777_15274 (EF-hand domain-containing protein); X777_11905 (Uncharacterized protein); X777_11310 (EF-hand domain-containing family member C2); X777_09728 (DUF4812 domain-containing protein); X777_05816 (RIB43A-like with coiled-coils protein); X777_05095 (DUF667 domain-containing protein); X777_05388 (Transgelin); X777_05013 (Armadillo repeat-containing protein); X777_05569 (Uncharacterized protein); X777_04336 (Calponin); X777_14816 (Uncharacterized protein); X777_13534 (Tektin-2); DMN91_005235 (Uncharacterized protein); X777_00648 (Uncharacterized protein); DMN91_005647 (Enkurin); X777_04615 (Parkin coregulated gene protein-like protein) -> Mixed, incl. Axonemal microtubule, and Cilia- and flagella-associated protein 20/CFAP20DC
DMN91_012591 (DUF667 domain-containing protein); X777_15274 (EF-hand domain-containing protein); X777_11905 (Uncharacterized protein); X777_11310 (EF-hand domain-containing family member C2); X777_05095 (DUF667 domain-containing protein); X777_05388 (Transgelin); X777_05569 (Uncharacterized protein); X777_04336 (Calponin); DMN91_005235 (Uncharacterized protein); DMN91_005647 (Enkurin); X777_04615 (Parkin coregulated gene protein-like protein) -> Mixed, incl. Cilia- and flagella-associated protein 20/CFAP20DC, and EF-hand domain-containing protein EFHC1/EFHC2/EFHB
X777_11310 (EF-hand domain-containing family member C2); X777_05095 (DUF667 domain-containing protein); X777_05569 (Uncharacterized protein); DMN91_005647 (Enkurin); X777_04615 (Parkin coregulated gene protein-like protein) -> Mixed, incl. Enkurin domain, and Cilia- and flagella-associated protein 20/CFAP20DC
X777_09728 (DUF4812 domain-containing protein); X777_05816 (RIB43A-like with coiled-coils protein); X777_05013 (Armadillo repeat-containing protein); X777_13534 (Tektin-2); X777_00648 (Uncharacterized protein) -> Axonemal microtubule, and Tektin
X777_16758 (Serine/threonine-protein kinase); X777_15441 (Tubulin alpha chain); X777_11070 (Tubulin alpha chain); X777_10350 (Echinoderm microtubule-associated protein-like); X777_08917 (Dynein heavy chain, cytoplasmic); X777_06312 (Tubulin epsilon chain); X777_06898 (Dynein light intermediate chain); X777_02501 (Tubulin alpha-1C chain); DMN91_002572 (Tubulin beta chain); DMN91_002577 (Tubulin beta chain); X777_02591 (Tubulin beta chain); X777_02500 (Tubulin alpha-2/alpha-4 chain); X777_02590 (Tubulin beta-2 chain); X777_15770 (Muscle M-line assembly protein unc-89); X777_09316 (Tubulin beta chain); X777_10150 (Tubulin alpha chain); X777_07599 (Tubulin alpha chain) -> Tubulin, and Doublecortin domain
X777_16758 (Serine/threonine-protein kinase); X777_06312 (Tubulin epsilon chain); X777_02501 (Tubulin alpha-1C chain); X777_02500 (Tubulin alpha-2/alpha-4 chain); X777_02590 (Tubulin beta-2 chain) -> Tubulin/FtsZ family, GTPase domain, and Doublecortin domain
X777_11070 (Tubulin alpha chain); DMN91_002572 (Tubulin beta chain); DMN91_002577 (Tubulin beta chain); X777_02591 (Tubulin beta chain); X777_10150 (Tubulin alpha chain); X777_07599 (Tubulin alpha chain) -> Tubulin, conserved site
DMN91_004608 (Uncharacterized protein); X777_16492 (Fibrillin-2); X777_16493 (Uncharacterized protein); X777_11865 (Uncharacterized protein); X777_10588 (Protein jagged-1); DMN91_010062 (Protein deltex); DMN91_010778 (Reticulocyte-binding protein 2-like protein a); X777_10415 (Fibrillin-2); X777_10279 (Neurogenic protein mastermind); X777_02305 (Uncharacterized protein); X777_06886 (E3 ubiquitin-protein ligase mib1); X777_06884 (E3 ubiquitin-protein ligase mind-bomb); X777_06668 (Uncharacterized protein); X777_06897 (E3 ubiquitin-protein ligase MIB1); X777_05032 (Uncharacterized protein); X777_02931 (Fibrillin-2); X777_02306 (Thyroglobulin); DMN91_009190 (Enhancer of split mbeta protein); X777_01075 (Neurogenic locus Notch protein); X777_00941 (Protein kinase C-binding protein NELL1); X777_01378 (Hairy/enhancer-of-split related with YRPW motif protein); X777_16865 (Suppressor of hairless protein); X777_14397 (Neurogenic locus notch protein-like protein); X777_14396 (Neurogenic locus Notch protein); X777_13034 (Delta-like protein); X777_08249 (Uncharacterized protein); DMN91_007647 (Protein hairless); X777_13035 (Neurogenic locus protein delta); X777_10151 (Protein neuralized) -> Mixed, incl. Notch signaling pathway, and Cysteine-rich repeat
DMN91_004608 (Uncharacterized protein); X777_10588 (Protein jagged-1); DMN91_010062 (Protein deltex); DMN91_010778 (Reticulocyte-binding protein 2-like protein a); X777_10415 (Fibrillin-2); X777_10279 (Neurogenic protein mastermind); X777_02305 (Uncharacterized protein); X777_06886 (E3 ubiquitin-protein ligase mib1); X777_06884 (E3 ubiquitin-protein ligase mind-bomb); X777_06897 (E3 ubiquitin-protein ligase MIB1); X777_05032 (Uncharacterized protein); X777_02931 (Fibrillin-2); X777_02306 (Thyroglobulin); DMN91_009190 (Enhancer of split mbeta protein); X777_01075 (Neurogenic locus Notch protein); X777_01378 (Hairy/enhancer-of-split related with YRPW motif protein); X777_16865 (Suppressor of hairless protein); X777_14397 (Neurogenic locus notch protein-like protein); X777_14396 (Neurogenic locus Notch protein); X777_13034 (Delta-like protein); DMN91_007647 (Protein hairless); X777_13035 (Neurogenic locus protein delta); X777_10151 (Protein neuralized) -> Mixed, incl. Neuron fate determination, and Notch signaling pathway
DMN91_004608 (Uncharacterized protein); X777_10588 (Protein jagged-1); DMN91_010062 (Protein deltex); X777_10279 (Neurogenic protein mastermind); X777_01075 (Neurogenic locus Notch protein); X777_16865 (Suppressor of hairless protein); X777_14397 (Neurogenic locus notch protein-like protein); X777_14396 (Neurogenic locus Notch protein); X777_13034 (Delta-like protein); DMN91_007647 (Protein hairless); X777_13035 (Neurogenic locus protein delta) -> Mixed, incl. Neuron fate determination, and Glycosphingolipid binding
DMN91_004608 (Uncharacterized protein); X777_10588 (Protein jagged-1); X777_01075 (Neurogenic locus Notch protein); X777_16865 (Suppressor of hairless protein); X777_14396 (Neurogenic locus Notch protein); X777_13034 (Delta-like protein) -> Histone acetyltransferase binding, and Glycosphingolipid binding
X777_12425 (Uncharacterized protein); X777_09259 (Adipocyte plasma membrane-associated protein); X777_05122 (Polyribonucleotide nucleotidyltransferase 1, mitochondrial); X777_02251 (Tetratricopeptide repeat protein); X777_15888 (CTP synthase) -> Mixed, incl. Cytoophidium, and Mitochondrial mRNA polyadenylation
DMN91_010778 (Reticulocyte-binding protein 2-like protein a); X777_10415 (Fibrillin-2); X777_02305 (Uncharacterized protein); X777_06886 (E3 ubiquitin-protein ligase mib1); X777_06884 (E3 ubiquitin-protein ligase mind-bomb); X777_06897 (E3 ubiquitin-protein ligase MIB1); X777_05032 (Uncharacterized protein); X777_02931 (Fibrillin-2); X777_02306 (Thyroglobulin); X777_10151 (Protein neuralized) -> Mixed, incl. Cysteine-rich repeat, and Activated NOTCH1 Transmits Signal to the Nucleus
X777_06886 (E3 ubiquitin-protein ligase mib1); X777_06884 (E3 ubiquitin-protein ligase mind-bomb); X777_06897 (E3 ubiquitin-protein ligase MIB1); X777_05032 (Uncharacterized protein); X777_10151 (Protein neuralized) -> Activated NOTCH1 Transmits Signal to the Nucleus, and Mind bomb, SH3 repeat domain
DMN91_004465 (Programmed cell death protein); DMN91_012434 (Peflin); X777_12953 (Sperm flagellar protein); X777_11644 (Uncharacterized protein); X777_11643 (c-Myc-binding protein); X777_11140 (Sperm-associated antigen); X777_08836 (Uncharacterized protein); X777_09491 (Uncharacterized protein); X777_08972 (P4Ha_N domain-containing protein); X777_05513 (Calpain-C); X777_02334 (Leucine-rich repeat and guanylate kinase domain-containing protein); X777_02729 (MORN repeat-containing protein); X777_03869 (Calpain-7); X777_00848 (Calpain-B); X777_01388 (Calponin-homology (CH) domain-containing protein); X777_01670 (MORN repeat-containing protein); X777_13908 (MORN repeat-containing protein); X777_00347 (Uncharacterized protein); DMN91_011203 (Myotubularin-related protein 10-B) -> Mixed, incl. Peptidase C2, calpain, domain III, and MORN repeat
X777_12953 (Sperm flagellar protein); X777_11644 (Uncharacterized protein); X777_11643 (c-Myc-binding protein); X777_11140 (Sperm-associated antigen); X777_08836 (Uncharacterized protein); X777_09491 (Uncharacterized protein); X777_02334 (Leucine-rich repeat and guanylate kinase domain-containing protein); X777_01388 (Calponin-homology (CH) domain-containing protein); X777_00347 (Uncharacterized protein); DMN91_011203 (Myotubularin-related protein 10-B) -> Acrosomal vesicle, and Sperm axoneme assembly
X777_11644 (Uncharacterized protein); X777_11643 (c-Myc-binding protein); X777_08836 (Uncharacterized protein); X777_02334 (Leucine-rich repeat and guanylate kinase domain-containing protein); X777_00347 (Uncharacterized protein) -> Positive regulation of fertilization, and Acrosomal vesicle
X777_01136 (HemK methyltransferase family member); DMN91_001637 (Uncharacterized protein); DMN91_006615 (Peptide chain release factor 1-like, mitochondrial); DMN91_003278 (HemK methyltransferase family member); DMN91_010443 (HemK methyltransferase family member) -> Methyltransferase HemK-like, and Mitochondrial translational termination
DMN91_004465 (Programmed cell death protein); DMN91_012434 (Peflin); X777_05513 (Calpain-C); X777_03869 (Calpain-7); X777_00848 (Calpain-B) -> Peptidase C2, calpain, domain III, and COPII vesicle coating
DMN91_005785 (Uncharacterized protein); X777_16671 (Glycine receptor subunit alpha-3); DMN91_004611 (Delta-like protein C); X777_10582 (Uncharacterized protein); X777_05482 (Cadherin-related family member); DMN91_008421 (Uncharacterized protein) -> Mixed, incl. Chloride channel complex, and Delta/Serrate/lag-2 (DSL) protein
X777_04195 (Cytoplasmic dynein 1 intermediate chain); DMN91_010154 (WD repeat-containing protein); X777_01933 (Dynein intermediate chain 2, ciliary); X777_16616 (Dynein heavy chain 7, axonemal); DMN91_002928 (Dynactin subunit); X777_15578 (Nuclear migration protein nudC); X777_01843 (Dynein heavy chain 1, axonemal); X777_00546 (Dynein heavy chain 3, axonemal); X777_16466 (Dynein light chain 1, axonemal); X777_13661 (Dynein light chain); X777_15242 (Tctex1 domain-containing protein); X777_13157 (Dynein heavy chain 2, axonemal); X777_12869 (Dynein light chain Tctex-type); X777_13158 (Dynein heavy chain 2, axonemal); X777_14287 (Dynein intermediate chain 2, axonemal); X777_12117 (Nuclear distribution protein nudE-like 1-A); X777_12170 (Cytoplasmic dynein 2 heavy chain); DMN91_006533 (Dynactin subunit); DMN91_001768 (Dynein light chain); DMN91_001770 (Dynein light chain); X777_09860 (Dynein heavy chain 8, axonemal); X777_09046 (F-actin-capping protein subunit beta); X777_09100 (Bicaudal D-related protein-like protein); X777_08017 (Dynein intermediate chain 2, ciliary); X777_08113 (Cytoplasmic dynein 2 light intermediate chain); X777_07172 (Dynactin subunit); X777_06901 (Dynein heavy chain 8, axonemal); DMN91_001680 (Dynactin subunit); X777_05556 (Dynactin subunit); X777_05383 (Dynein beta chain, ciliary); DMN91_008962 (WD repeat-containing protein); X777_05103 (Ras-related protein Rab-6A); X777_05943 (WD repeat-containing protein); X777_04878 (WD repeat-containing protein); X777_04909 (Tctex1 domain-containing protein); X777_04176 (Dynein heavy chain 12, axonemal); DMN91_005609 (Dynein light chain roadblock); DMN91_010390 (Tctex1 domain-containing protein); X777_02801 (Dynein heavy chain 1, axonemal); X777_01816 (Dynein heavy chain 10, axonemal); X777_02471 (NudC domain-containing protein); X777_02477 (Dynein intermediate chain 2, ciliary); X777_01330 (Protein bicaudal D); X777_16817 (Beta-centractin); DMN91_008184 (Actin, clone); DMN91_007925 (F-actin-capping protein subunit alpha); X777_13384 (Leucine-rich repeat-containing protein 16A); DMN91_008088 (Uncharacterized protein); X777_14571 (Dynein beta chain, ciliary); X777_13999 (Dynein heavy chain 5, axonemal); X777_13103 (Dynein heavy chain 7, axonemal); X777_12072 (Dynein heavy chain 8, axonemal); X777_07889 (Lissencephaly-1 homolog); X777_00598 (Dynein intermediate chain 3, ciliary); DMN91_003632 (Putative dynactin subunit); DMN91_005642 (Actin-related protein); X777_07533 (Dynein heavy chain 7, axonemal); X777_00597 (Dynein intermediate chain 2, axonemal) -> Dynein complex, and Dynactin complex
X777_04195 (Cytoplasmic dynein 1 intermediate chain); DMN91_010154 (WD repeat-containing protein); X777_01933 (Dynein intermediate chain 2, ciliary); X777_16616 (Dynein heavy chain 7, axonemal); DMN91_002928 (Dynactin subunit); X777_01843 (Dynein heavy chain 1, axonemal); X777_00546 (Dynein heavy chain 3, axonemal); X777_16466 (Dynein light chain 1, axonemal); X777_13661 (Dynein light chain); X777_15242 (Tctex1 domain-containing protein); X777_13157 (Dynein heavy chain 2, axonemal); X777_12869 (Dynein light chain Tctex-type); X777_14287 (Dynein intermediate chain 2, axonemal); X777_12170 (Cytoplasmic dynein 2 heavy chain); DMN91_006533 (Dynactin subunit); DMN91_001768 (Dynein light chain); DMN91_001770 (Dynein light chain); X777_09860 (Dynein heavy chain 8, axonemal); X777_09046 (F-actin-capping protein subunit beta); X777_09100 (Bicaudal D-related protein-like protein); X777_08017 (Dynein intermediate chain 2, ciliary); X777_08113 (Cytoplasmic dynein 2 light intermediate chain); X777_07172 (Dynactin subunit); X777_06901 (Dynein heavy chain 8, axonemal); DMN91_001680 (Dynactin subunit); X777_05556 (Dynactin subunit); X777_05383 (Dynein beta chain, ciliary); DMN91_008962 (WD repeat-containing protein); X777_05103 (Ras-related protein Rab-6A); X777_05943 (WD repeat-containing protein); X777_04878 (WD repeat-containing protein); X777_04909 (Tctex1 domain-containing protein); X777_04176 (Dynein heavy chain 12, axonemal); DMN91_005609 (Dynein light chain roadblock); DMN91_010390 (Tctex1 domain-containing protein); X777_02801 (Dynein heavy chain 1, axonemal); X777_01816 (Dynein heavy chain 10, axonemal); X777_02477 (Dynein intermediate chain 2, ciliary); X777_01330 (Protein bicaudal D); X777_16817 (Beta-centractin); DMN91_008184 (Actin, clone); DMN91_007925 (F-actin-capping protein subunit alpha); X777_13384 (Leucine-rich repeat-containing protein 16A); DMN91_008088 (Uncharacterized protein); X777_14571 (Dynein beta chain, ciliary); X777_13999 (Dynein heavy chain 5, axonemal); X777_13103 (Dynein heavy chain 7, axonemal); X777_12072 (Dynein heavy chain 8, axonemal); X777_00598 (Dynein intermediate chain 3, ciliary); DMN91_003632 (Putative dynactin subunit); DMN91_005642 (Actin-related protein); X777_07533 (Dynein heavy chain 7, axonemal); X777_00597 (Dynein intermediate chain 2, axonemal) -> Dynein complex, and Dynactin complex
X777_04195 (Cytoplasmic dynein 1 intermediate chain); DMN91_010154 (WD repeat-containing protein); X777_01933 (Dynein intermediate chain 2, ciliary); DMN91_002928 (Dynactin subunit); X777_00546 (Dynein heavy chain 3, axonemal); X777_13661 (Dynein light chain); X777_15242 (Tctex1 domain-containing protein); X777_13157 (Dynein heavy chain 2, axonemal); X777_12869 (Dynein light chain Tctex-type); X777_14287 (Dynein intermediate chain 2, axonemal); X777_12170 (Cytoplasmic dynein 2 heavy chain); DMN91_006533 (Dynactin subunit); DMN91_001768 (Dynein light chain); DMN91_001770 (Dynein light chain); X777_09860 (Dynein heavy chain 8, axonemal); X777_09046 (F-actin-capping protein subunit beta); X777_09100 (Bicaudal D-related protein-like protein); X777_08113 (Cytoplasmic dynein 2 light intermediate chain); X777_07172 (Dynactin subunit); X777_06901 (Dynein heavy chain 8, axonemal); DMN91_001680 (Dynactin subunit); X777_05556 (Dynactin subunit); X777_05383 (Dynein beta chain, ciliary); DMN91_008962 (WD repeat-containing protein); X777_05103 (Ras-related protein Rab-6A); X777_05943 (WD repeat-containing protein); X777_04878 (WD repeat-containing protein); X777_04909 (Tctex1 domain-containing protein); DMN91_005609 (Dynein light chain roadblock); DMN91_010390 (Tctex1 domain-containing protein); X777_01816 (Dynein heavy chain 10, axonemal); X777_02477 (Dynein intermediate chain 2, ciliary); X777_01330 (Protein bicaudal D); X777_16817 (Beta-centractin); DMN91_008184 (Actin, clone); DMN91_007925 (F-actin-capping protein subunit alpha); X777_13384 (Leucine-rich repeat-containing protein 16A); DMN91_008088 (Uncharacterized protein); X777_14571 (Dynein beta chain, ciliary); X777_13999 (Dynein heavy chain 5, axonemal); X777_13103 (Dynein heavy chain 7, axonemal); X777_00598 (Dynein intermediate chain 3, ciliary); DMN91_003632 (Putative dynactin subunit); DMN91_005642 (Actin-related protein); X777_07533 (Dynein heavy chain 7, axonemal) -> Dynein complex, and Dynactin complex
X777_04195 (Cytoplasmic dynein 1 intermediate chain); DMN91_010154 (WD repeat-containing protein); X777_01933 (Dynein intermediate chain 2, ciliary); X777_00546 (Dynein heavy chain 3, axonemal); X777_13661 (Dynein light chain); X777_15242 (Tctex1 domain-containing protein); X777_13157 (Dynein heavy chain 2, axonemal); X777_12869 (Dynein light chain Tctex-type); X777_14287 (Dynein intermediate chain 2, axonemal); X777_12170 (Cytoplasmic dynein 2 heavy chain); DMN91_001768 (Dynein light chain); DMN91_001770 (Dynein light chain); X777_09860 (Dynein heavy chain 8, axonemal); X777_08113 (Cytoplasmic dynein 2 light intermediate chain); DMN91_008962 (WD repeat-containing protein); X777_05943 (WD repeat-containing protein); X777_04878 (WD repeat-containing protein); X777_04909 (Tctex1 domain-containing protein); DMN91_005609 (Dynein light chain roadblock); DMN91_010390 (Tctex1 domain-containing protein); X777_01816 (Dynein heavy chain 10, axonemal); X777_02477 (Dynein intermediate chain 2, ciliary); X777_14571 (Dynein beta chain, ciliary); X777_13103 (Dynein heavy chain 7, axonemal); X777_00598 (Dynein intermediate chain 3, ciliary); X777_07533 (Dynein heavy chain 7, axonemal) -> Dynein complex
